Cell Envelope Biosynthesis in Caldanaerobacter subterraneus subsp tengcongensis MB4
Subsystem of EMBL GEMs Caldanaerobacter subterraneus subsp tengcongensis MB4, a genome-scale metabolic model of Caldanaerobacter subterraneus subsp tengcongensis MB4. It holds 95 reactions and 34 genes.
The model file names no subsystems; reactions are grouped by the subsystem or pathway that their identifiers have in BiGG, VMH, KEGG or MetaCyc, so a group may be only a fragment of its pathway.

1. 3-oxoacyl-[acyl-carrier-protein] reductase (n-C4:0), EC 1.1.1.100
   Acetoacetyl-ACP + H+ + NADPH ⇌ (3R)-3-Hydroxyacyl-[acyl-carrier protein] + NADP+  (cytosol)
   Genes: WP_011024572.1 or WP_011025739.1 or WP_041587364.1

2. 3-hydroxyacyl-[acyl-carrier-protein] dehydratase (n-C4:0), EC 4.2.1.58
   (3R)-3-Hydroxyacyl-[acyl-carrier protein] → But-2-enoyl-[acyl-carrier protein] + H2O  (cytosol)

3. Enoyl-[acyl-carrier-protein] reductase (NADH) (n-C4:0), EC 2.3.1.-
   But-2-enoyl-[acyl-carrier protein] + H+ + NADH → Butyryl-ACP (n-C4:0ACP) + NAD+  (cytosol)
   Genes: WP_011025741.1

4. 3-oxoacyl-[acyl-carrier-protein] synthase (n-C6:0), EC 2.3.1.86
   Butyryl-ACP (n-C4:0ACP) + H+ + Malonyl-[acyl-carrier protein] → 3-Oxohexanoyl-[acyl-carrier protein] + Acyl carrier protein + CO2  (cytosol)
   Genes: WP_011024978.1 or WP_011025742.1

5. 3-oxoacyl-[acyl-carrier-protein] reductase (n-C6:0), EC 2.3.1.86
   3-Oxohexanoyl-[acyl-carrier protein] + H+ + NADPH ⇌ (R)-3-Hydroxyhexanoyl-[acyl-carrier protein] + NADP+  (cytosol)
   Genes: WP_011024572.1 or WP_011025739.1 or WP_041587364.1

6. 3-hydroxyacyl-[acyl-carrier-protein] dehydratase (n-C6:0), EC 4.2.1.59
   (R)-3-Hydroxyhexanoyl-[acyl-carrier protein] → H2O + Trans-Hex-2-enoyl-[acyl-carrier protein]  (cytosol)

7. Enoyl-[acyl-carrier-protein] reductase (NADH) (n-C6:0), EC 2.3.1.-
   H+ + NADH + Trans-Hex-2-enoyl-[acyl-carrier protein] → Hexanoyl-ACP (n-C6:0ACP) + NAD+  (cytosol)
   Genes: WP_011025741.1

8. 3-oxoacyl-[acyl-carrier-protein] synthase (n-C8:0), EC 2.3.1.86
   H+ + Hexanoyl-ACP (n-C6:0ACP) + Malonyl-[acyl-carrier protein] → 3-Oxooctanoyl-[acyl-carrier protein] + Acyl carrier protein + CO2  (cytosol)
   Genes: WP_011024978.1 or WP_011025742.1

9. 3-oxoacyl-[acyl-carrier-protein] reductase (n-C8:0), EC 2.3.1.86
   3-Oxooctanoyl-[acyl-carrier protein] + H+ + NADPH ⇌ (R)-3-Hydroxyoctanoyl-[acyl-carrier protein] + NADP+  (cytosol)
   Genes: WP_011024572.1 or WP_011025739.1 or WP_041587364.1

10. 3-hydroxyacyl-[acyl-carrier-protein] dehydratase (n-C8:0), EC 4.2.1.59
   (R)-3-Hydroxyoctanoyl-[acyl-carrier protein] → H2O + Trans-Oct-2-enoyl-[acyl-carrier protein]  (cytosol)

11. Enoyl-[acyl-carrier-protein] reductase (NADH) (n-C8:0), EC 2.3.1.-
   H+ + NADH + Trans-Oct-2-enoyl-[acyl-carrier protein] → NAD+ + Octanoyl-ACP (n-C8:0ACP)  (cytosol)
   Genes: WP_011025741.1

12. 3-oxoacyl-[acyl-carrier-protein] synthase (n-C10:0), EC 2.3.1.86
   H+ + Malonyl-[acyl-carrier protein] + Octanoyl-ACP (n-C8:0ACP) → 3-Oxodecanoyl-[acyl-carrier protein] + Acyl carrier protein + CO2  (cytosol)
   Genes: WP_011024978.1 or WP_011025742.1

13. 3-oxoacyl-[acyl-carrier-protein] reductase (n-C10:0), EC 2.3.1.86
   3-Oxodecanoyl-[acyl-carrier protein] + H+ + NADPH ⇌ (R)-3-Hydroxydecanoyl-[acyl-carrier protein] + NADP+  (cytosol)
   Genes: WP_011024572.1 or WP_011025739.1 or WP_041587364.1

14. 3-hydroxyacyl-[acyl-carrier-protein] dehydratase (n-C10:0), EC 4.2.1.59
   (R)-3-Hydroxydecanoyl-[acyl-carrier protein] → H2O + Trans-Dec-2-enoyl-[acyl-carrier protein]  (cytosol)

15. Enoyl-[acyl-carrier-protein] reductase (NADH) (n-C10:0), EC 2.3.1.-
   H+ + NADH + Trans-Dec-2-enoyl-[acyl-carrier protein] → Decanoyl-ACP (n-C10:0ACP) + NAD+  (cytosol)
   Genes: WP_011025741.1

16. 3-oxoacyl-[acyl-carrier-protein] synthase (n-C12:0), EC 2.3.1.86
   Decanoyl-ACP (n-C10:0ACP) + H+ + Malonyl-[acyl-carrier protein] → 3-Oxododecanoyl-[acyl-carrier protein] + Acyl carrier protein + CO2  (cytosol)
   Genes: WP_011024978.1 or WP_011025742.1

17. 3-oxoacyl-[acyl-carrier-protein] reductase (n-C12:0), EC 2.3.1.86
   3-Oxododecanoyl-[acyl-carrier protein] + H+ + NADPH ⇌ (R)-3-Hydroxydodecanoyl-[acyl-carrier protein] + NADP+  (cytosol)
   Genes: WP_011024572.1 or WP_011025739.1 or WP_041587364.1

18. 3-hydroxyacyl-[acyl-carrier-protein] dehydratase (n-C12:0), EC 4.2.1.59
   (R)-3-Hydroxydodecanoyl-[acyl-carrier protein] → H2O + Trans-Dodec-2-enoyl-[acyl-carrier protein]  (cytosol)

19. Enoyl-[acyl-carrier-protein] reductase (NADH) (n-C12:0), EC 2.3.1.-
   H+ + NADH + Trans-Dodec-2-enoyl-[acyl-carrier protein] → Dodecanoyl-ACP (n-C12:0ACP) + NAD+  (cytosol)
   Genes: WP_011025741.1

20. 3-oxoacyl-[acyl-carrier-protein] synthase (n-C14:0), EC 2.3.1.86
   Dodecanoyl-ACP (n-C12:0ACP) + H+ + Malonyl-[acyl-carrier protein] → 3-Oxotetradecanoyl-[acyl-carrier protein] + Acyl carrier protein + CO2  (cytosol)
   Genes: WP_011024978.1 or WP_011025742.1

21. 3-oxoacyl-[acyl-carrier-protein] reductase (n-C14:0), EC 2.3.1.86
   3-Oxotetradecanoyl-[acyl-carrier protein] + H+ + NADPH ⇌ (R)-3-Hydroxytetradecanoyl-[acyl-carrier protein] + NADP+  (cytosol)
   Genes: WP_011024572.1 or WP_011025739.1 or WP_041587364.1

22. 3-hydroxyacyl-[acyl-carrier-protein] dehydratase (n-C14:0), EC 4.2.1.59
   (R)-3-Hydroxytetradecanoyl-[acyl-carrier protein] → H2O + Trans-Tetradec-2-enoyl-[acyl-carrier protein]  (cytosol)

23. Enoyl-[acyl-carrier-protein] reductase (NADH) (n-C14:0), EC 2.3.1.-
   H+ + NADH + Trans-Tetradec-2-enoyl-[acyl-carrier protein] → Myristoyl-ACP (n-C14:0ACP) + NAD+  (cytosol)
   Genes: WP_011025741.1

24. 3-oxoacyl-[acyl-carrier-protein] synthase (n-C16:0), EC 2.3.1.86
   H+ + Malonyl-[acyl-carrier protein] + Myristoyl-ACP (n-C14:0ACP) → 3-Oxohexadecanoyl-[acyl-carrier protein] + Acyl carrier protein + CO2  (cytosol)
   Genes: WP_011024978.1 or WP_011025742.1

25. 3-oxoacyl-[acyl-carrier-protein] reductase (n-C16:0), EC 2.3.1.86
   3-Oxohexadecanoyl-[acyl-carrier protein] + H+ + NADPH ⇌ R-3-hydroxypalmitoyl-[acyl-carrier protein] + NADP+  (cytosol)
   Genes: WP_011024572.1 or WP_011025739.1 or WP_041587364.1

26. 3-hydroxyacyl-[acyl-carrier-protein] dehydratase (n-C16:0), EC 4.2.1.59
   R-3-hydroxypalmitoyl-[acyl-carrier protein] → H2O + Trans-Hexadec-2-enoyl-[acyl-carrier protein]  (cytosol)

27. Enoyl-[acyl-carrier-protein] reductase (NADH) (n-C16:0), EC 1.3.1.9
   H+ + NADH + Trans-Hexadec-2-enoyl-[acyl-carrier protein] → NAD+ + Palmitoyl-ACP (n-C16:0ACP)  (cytosol)
   Genes: WP_011025741.1

28. 3-oxoacyl-[acyl-carrier-protein] synthase (n-C18:0), EC 2.3.1.41
   H+ + Malonyl-[acyl-carrier protein] + Palmitoyl-ACP (n-C16:0ACP) → 3-Oxooctadecanoyl-[acyl-carrier protein] + Acyl carrier protein + CO2  (cytosol)
   Genes: WP_011024978.1 or WP_011025742.1

29. 3-oxoacyl-[acyl-carrier-protein] reductase (n-C18:0), EC 1.1.1.100
   3-Oxooctadecanoyl-[acyl-carrier protein] + H+ + NADPH ⇌ (R)-3-Hydroxyoctadecanoyl-[acyl-carrier protein] + NADP+  (cytosol)
   Genes: WP_011024572.1 or WP_011025739.1 or WP_041587364.1

30. 3-hydroxyacyl-[acyl-carrier-protein] dehydratase (n-C18:0), EC 4.2.1.61
   (R)-3-Hydroxyoctadecanoyl-[acyl-carrier protein] → H2O + Trans-octadec-2-enoyl-[acyl-carrier protein]  (cytosol)

31. Enoyl-[acyl-carrier-protein] reductase (NADH) (n-C18:0), EC 1.3.1.9
   H+ + NADH + Trans-octadec-2-enoyl-[acyl-carrier protein] → NAD+ + Octadecanoyl-ACP (n-C18:0ACP)  (cytosol)
   Genes: WP_011025741.1

32. Acyl-[acyl-carrier-protein] synthetase (n-C14:0), EC 6.2.1.20
   Acyl carrier protein + ATP + Tetradecanoate (n-C14:0) → AMP + Myristoyl-ACP (n-C14:0ACP) + Diphosphate  (cytosol)

33. Acyl-[acyl-carrier-protein] synthetase  (n-C14:1), EC 6.2.1.20
   Acyl carrier protein + ATP + Tetradecenoate (n-C14:1) → AMP + Diphosphate + Cis-tetradec-7-enoyl-[acyl-carrier protein] (n-C14:1)  (cytosol)

34. 3-oxoacyl-[acyl-carrier-protein] synthase (n-C16:1), EC 2.3.1.41
   H+ + Malonyl-[acyl-carrier protein] + Cis-tetradec-7-enoyl-[acyl-carrier protein] (n-C14:1) → 3-oxo-cis-palm-9-eoyl-[acyl-carrier protein] + Acyl carrier protein + CO2  (cytosol)
   Genes: WP_011024978.1 or WP_011025742.1

35. 3-oxoacyl-[acyl-carrier-protein] reductase (n-C16:1), EC 1.1.1.100
   3-oxo-cis-palm-9-eoyl-[acyl-carrier protein] + H+ + NADPH → (R)-3-hydroxy-cis-palm-9-eoyl-[acyl-carrier protein] + NADP+  (cytosol)
   Genes: WP_011024572.1 or WP_011025739.1 or WP_041587364.1

36. 3-hydroxyacyl-[acyl-carrier-protein] dehydratase (n-C16:1), EC 4.2.1.61
   (R)-3-hydroxy-cis-palm-9-eoyl-[acyl-carrier protein] → H2O + Trans-3-cis-9-palmitoleoyl-[acyl-carrier protein]  (cytosol)

37. Enoyl-[acyl-carrier-protein] reductase (NADH) (n-C16:1), EC 1.3.1.9
   H+ + NADH + Trans-3-cis-9-palmitoleoyl-[acyl-carrier protein] → Cis-hexadec-9-enoyl-[acyl-carrier protein] (n-C16:1) + NAD+  (cytosol)
   Genes: WP_011025741.1

38. 3-oxoacyl-[acyl-carrier-protein] synthase (n-C18:1), EC 2.3.1.179
   H+ + Cis-hexadec-9-enoyl-[acyl-carrier protein] (n-C16:1) + Malonyl-[acyl-carrier protein] → 3-oxo-cis-vacc-11-enoyl-[acyl-carrier protein] + Acyl carrier protein + CO2  (cytosol)
   Genes: WP_011024978.1 or WP_011025742.1

39. 3-oxoacyl-[acyl-carrier-protein] reductase (n-C18:1), EC 1.1.1.100
   3-oxo-cis-vacc-11-enoyl-[acyl-carrier protein] + H+ + NADPH → (R)-3-hydroxy-cis-vacc-11-enoyl-[acyl-carrier protein] + NADP+  (cytosol)
   Genes: WP_011024572.1 or WP_011025739.1 or WP_041587364.1

40. 3-hydroxyacyl-[acyl-carrier-protein] dehydratase (n-C18:1), EC 4.2.1.61
   (R)-3-hydroxy-cis-vacc-11-enoyl-[acyl-carrier protein] → H2O + Trans-3-cis-11-vacceoyl-[acyl-carrier protein]  (cytosol)

41. Enoyl-[acyl-carrier-protein] reductase (NADH) (n-C18:1), EC 1.3.1.9
   H+ + NADH + Trans-3-cis-11-vacceoyl-[acyl-carrier protein] → NAD+ + Cis-octadec-11-enoyl-[acyl-carrier protein] (n-C18:1)  (cytosol)
   Genes: WP_011025741.1

42. Acyl-[acyl-carrier-protein] synthetase  (n-C16:0), EC 6.2.1.20
   Acyl carrier protein + ATP + Hexadecanoate (n-C16:0) → AMP + Palmitoyl-ACP (n-C16:0ACP) + Diphosphate  (cytosol)

43. Acyl-[acyl-carrier-protein] synthetase  (n-C16:1)
   Acyl carrier protein + ATP + Hexadecenoate (n-C16:1) → AMP + Cis-hexadec-9-enoyl-[acyl-carrier protein] (n-C16:1) + Diphosphate  (cytosol)

44. Acyl-[acyl-carrier-protein] synthetase  (n-C18:0), EC 6.2.1.20
   Acyl carrier protein + ATP + Octadecanoate (n-C18:0) → AMP + Octadecanoyl-ACP (n-C18:0ACP) + Diphosphate  (cytosol)

45. Acyl-[acyl-carrier-protein] synthetase  (n-C8:0), EC 6.2.1.
   Acyl carrier protein + ATP + Octanoate (n-C8:0) → AMP + Octanoyl-ACP (n-C8:0ACP) + Diphosphate  (cytosol)

46. Trans-2-decenoyl-ACP isomerase
   Trans-Dec-2-enoyl-[acyl-carrier protein] ⇌ Cis-dec-3-enoyl-[acyl-carrier protein] (n-C10:1)  (cytosol)

47. 3-oxoacyl-[acyl-carrier-protein] synthase (n-C12:1), EC 2.3.1.41
   Cis-dec-3-enoyl-[acyl-carrier protein] (n-C10:1) + H+ + Malonyl-[acyl-carrier protein] → 3-oxo-cis-dodec-5-enoyl-[acyl-carrier protein] + Acyl carrier protein + CO2  (cytosol)
   Genes: WP_011024978.1 or WP_011025742.1

48. 3-oxoacyl-[acyl-carrier-protein] reductase (n-C12:1), EC 1.1.1.100
   3-oxo-cis-dodec-5-enoyl-[acyl-carrier protein] + H+ + NADPH → (R)-3-hydroxy-cis-dodec-5-enoyl-[acyl-carrier protein] + NADP+  (cytosol)
   Genes: WP_011024572.1 or WP_011025739.1 or WP_041587364.1

49. 3-hydroxyacyl-[acyl-carrier-protein] dehydratase (n-C12:1), EC 4.2.1.61
   (R)-3-hydroxy-cis-dodec-5-enoyl-[acyl-carrier protein] → H2O + Trans-3-cis-5-dodecenoyl-[acyl-carrier protein]  (cytosol)

50. Enoyl-[acyl-carrier-protein] reductase (NADH) (n-C12:1), EC 1.3.1.9
   H+ + NADH + Trans-3-cis-5-dodecenoyl-[acyl-carrier protein] → Cis-dodec-5-enoyl-[acyl-carrier protein] (n-C12:1) + NAD+  (cytosol)
   Genes: WP_011025741.1

51. 3-oxoacyl-[acyl-carrier-protein] synthase (n-C14:1), EC 2.3.1.41
   Cis-dodec-5-enoyl-[acyl-carrier protein] (n-C12:1) + H+ + Malonyl-[acyl-carrier protein] → 3-oxo-cis-myristol-7-eoyl-[acyl-carrier protein] + Acyl carrier protein + CO2  (cytosol)
   Genes: WP_011024978.1 or WP_011025742.1

52. 3-oxoacyl-[acyl-carrier-protein] reductase (n-C14:1), EC 1.1.1.100
   3-oxo-cis-myristol-7-eoyl-[acyl-carrier protein] + H+ + NADPH → (R)-3-hydroxy-cis-myristol-7-eoyl-[acyl-carrier protein] + NADP+  (cytosol)
   Genes: WP_011024572.1 or WP_011025739.1 or WP_041587364.1

53. 3-hydroxyacyl-[acyl-carrier-protein] dehydratase (n-C14:1), EC 4.2.1.61
   (R)-3-hydroxy-cis-myristol-7-eoyl-[acyl-carrier protein] → H2O + Trans-3-cis-7-myristoleoyl-[acyl-carrier protein]  (cytosol)

54. Enoyl-[acyl-carrier-protein] reductase (NADH) (n-C14:1), EC 1.3.1.9
   H+ + NADH + Trans-3-cis-7-myristoleoyl-[acyl-carrier protein] → NAD+ + Cis-tetradec-7-enoyl-[acyl-carrier protein] (n-C14:1)  (cytosol)
   Genes: WP_011025741.1

55. D-alanine-D-alanine ligase (reversible), EC 6.3.2.4
   2 D-Alanine + ATP ⇌ ADP + D-Alanyl-D-alanine + H+ + Phosphate  (cytosol)
   Genes: WP_011024582.1 or WP_011026551.1

56. UDP-N-acetylmuramoyl-L-alanyl-D-glutamyl-meso-2,6-diaminopimeloyl-D-alanyl-D-alanine synthetase, EC 6.3.2.10
   D-Alanyl-D-alanine + ATP + UDP-N-acetylmuramoyl-L-alanyl-D-gamma-glutamyl-meso-2,6-diaminopimelate → ADP + H+ + Phosphate + UDP-N-acetylmuramoyl-L-alanyl-D-glutamyl-meso-2,6-diaminopimeloyl-D-alanyl-D-alanine  (cytosol)
   Genes: WP_050724084.1

57. Phospho-N-acetylmuramoyl-pentapeptide-transferase (meso-2,6-diaminopimelate), EC 2.7.8.13
   Undecaprenyl phosphate + UDP-N-acetylmuramoyl-L-alanyl-D-glutamyl-meso-2,6-diaminopimeloyl-D-alanyl-D-alanine → Undecaprenyl-diphospho-N-acetylmuramoyl-L-alanyl-D-glutamyl-meso-2,6-diaminopimeloyl-D-alanyl-D-alanine + UMP  (cytosol)
   Genes: WP_011025868.1

58. UDP-N-acetylglucosamine-N-acetylmuramyl-(pentapeptide)pyrophosphoryl-undecaprenol N-acetylglucosamine transferase, EC 2.4.1.227
   UDP-N-acetyl-D-glucosamine + Undecaprenyl-diphospho-N-acetylmuramoyl-L-alanyl-D-glutamyl-meso-2,6-diaminopimeloyl-D-alanyl-D-alanine → H+ + Undecaprenyl-diphospho-N-acetylmuramoyl-(N-acetylglucosamine)-L-ala-D-glu-meso-2,6-diaminopimeloyl-D-ala-D-ala + UDP  (cytosol)
   Genes: WP_009611121.1

59. PBP substrate translocator
   Undecaprenyl-diphospho-N-acetylmuramoyl-(N-acetylglucosamine)-L-ala-D-glu-meso-2,6-diaminopimeloyl-D-ala-D-ala [cytosol] ⇌ Undecaprenyl-diphospho-N-acetylmuramoyl-(N-acetylglucosamine)-L-ala-D-glu-meso-2,6-diaminopimeloyl-D-ala-D-ala [extracellular space]
   Genes: WP_011025865.1

60. Murein polymerizing transglycosylase 2 (three linked units)
   Two linked disacharide pentapeptide murein units (uncrosslinked, middle of chain) + Undecaprenyl-diphospho-N-acetylmuramoyl-(N-acetylglucosamine)-L-ala-D-glu-meso-2,6-diaminopimeloyl-D-ala-D-ala → H+ + Three linked disacharide pentapeptide murein units (uncrosslinked, middle of chain) + Undecaprenyl diphosphate  (extracellular space)
   Genes: WP_011024771.1

61. Murein crosslinking transpeptidase 1A:(A2pm->D-ala) (periplasm)
   Three linked disacharide pentapeptide murein units (uncrosslinked, middle of chain) → 2 D-Alanine + Three disacharide linked murein units (pentapeptide crosslinked tetrapeptide (A2pm->D-ala) tetrapeptide corsslinked tetrapeptide (A2pm->D-ala)) (middle of chain)  (extracellular space)
   Genes: WP_011024771.1

62. Murein D,D-carboxypeptidase (murein5px4px4p) (periplasm), EC 3.4.16.4
   H2O + Three disacharide linked murein units (pentapeptide crosslinked tetrapeptide (A2pm->D-ala) tetrapeptide corsslinked tetrapeptide (A2pm->D-ala)) (middle of chain) → D-Alanine + Three disacharide linked murein units (tetrapeptide crosslinked tetrapeptide (A2pm->D-ala) & tetrapeptide corsslinked tetrapeptide (A2pm->D-ala)) (middle of chain)  (extracellular space)
   Genes: WP_011025621.1

63. Undecaprenyl-diphosphatase (periplasm)
   H2O + Undecaprenyl diphosphate → H+ + Phosphate + Undecaprenyl phosphate  (extracellular space)
   Genes: WP_031314072.1

64. Murein polymerizing transglycosylase
   2 Undecaprenyl-diphospho-N-acetylmuramoyl-(N-acetylglucosamine)-L-ala-D-glu-meso-2,6-diaminopimeloyl-D-ala-D-ala → 2 H+ + Two linked disacharide pentapeptide murein units (uncrosslinked, middle of chain) + 2 Undecaprenyl diphosphate  (extracellular space)
   Genes: WP_011024771.1

65. Murein crosslinking transpeptidase 1A:(A2pm->D-ala) (periplasm)
   Two linked disacharide pentapeptide murein units (uncrosslinked, middle of chain) → D-Alanine + Two disacharide linked murein units, pentapeptide crosslinked tetrapeptide (A2pm->D-ala) (middle of chain)  (extracellular space)
   Genes: WP_011024771.1

66. Murein D,D-carboxypeptidase (murein5px4p) (periplasm), EC 3.4.16.4
   H2O + Two disacharide linked murein units, pentapeptide crosslinked tetrapeptide (A2pm->D-ala) (middle of chain) → D-Alanine + Two disacharide linked murein units, tetrapeptide corsslinked tetrapeptide (A2pm->D-ala) (middle of chain)  (extracellular space)
   Genes: WP_011025621.1

67. Murein crosslinking transpeptidase 1B:(A2pm->A2pm) (periplasm)
   Two linked disacharide pentapeptide murein units (uncrosslinked, middle of chain) → D-Alanyl-D-alanine + Two disacharide linked murein units, pentapeptide corsslinked tripeptide (A2pm->A2pm) (middle of chain)  (extracellular space)
   Genes: WP_011024771.1

68. Murein D,D-carboxypeptidase (murein5p5p) (periplasm), EC 3.4.16.4
   H2O + Two linked disacharide pentapeptide murein units (uncrosslinked, middle of chain) → D-Alanine + Two linked disacharide pentapeptide and tetrapeptide murein units (uncrosslinked, middle of chain)  (extracellular space)
   Genes: WP_011025621.1

69. Murein D,D-carboxypeptidase (murein5p4p) (periplasm), EC 3.4.16.4
   H2O + Two linked disacharide pentapeptide and tetrapeptide murein units (uncrosslinked, middle of chain) → D-Alanine + Two linked disacharide tetrapeptide murein units (uncrosslinked, middle of chain)  (extracellular space)
   Genes: WP_011025621.1

70. Fatty-acid-CoA thioesterase (tetradecanoate), EC 3.1.2.2
   H2O + Tetradecanoyl-CoA (n-C14:0CoA) → CoA + H+ + Tetradecanoate (n-C14:0)  (cytosol)
   Genes: WP_011025838.1

71. Fatty-acid-CoA thioesterase (hexadecanoate), EC 3.1.2.22
   H2O + Palmitoyl-CoA (n-C16:0CoA) → CoA + H+ + Hexadecanoate (n-C16:0)  (cytosol)
   Genes: WP_011025838.1

72. Fatty-acid-CoA thioesterase (hexanoate)
   H2O + Hexanoyl-CoA (n-C6:0CoA) → CoA + H+ + Hexanoate (n-C6:0)  (cytosol)

73. Fatty-acid-CoA thioesterase (octanoate)
   H2O + Octanoyl-CoA (n-C8:0CoA) → CoA + H+ + Octanoate (n-C8:0)  (cytosol)

74. Fatty-acid-CoA ligase (dodecanoate transport via vectoral Co-A coupling)
   ATP [cytosol] + CoA [cytosol] + Dodecanoate (n-C12:0) [periplasm] + H+ [periplasm] → AMP [cytosol] + Dodecanoyl-CoA (n-C12:0CoA) [cytosol] + H+ [cytosol] + Diphosphate [cytosol]

75. Fatty-acid-CoA ligase (tetradecenoate transport via vectoral Co-A coupling)
   ATP [cytosol] + CoA [cytosol] + H+ [periplasm] + Tetradecenoate (n-C14:1) [periplasm] → AMP [cytosol] + H+ [cytosol] + Diphosphate [cytosol] + Tetradecenoyl-CoA (n-C14:1CoA) [cytosol]

76. Fatty-acid-CoA thioesterase (tetradecenoate)
   H2O + Tetradecenoyl-CoA (n-C14:1CoA) → CoA + H+ + Tetradecenoate (n-C14:1)  (cytosol)

77. Fatty-acid-CoA ligase (hexadecenoate transport via vectoral Co-A coupling)
   ATP [cytosol] + CoA [cytosol] + H+ [periplasm] + Hexadecenoate (n-C16:1) [periplasm] → AMP [cytosol] + H+ [cytosol] + Hexadecenoyl-CoA (n-C16:1CoA) [cytosol] + Diphosphate [cytosol]

78. Fatty-acid-CoA thioesterase (hexadecenoate)
   H2O + Hexadecenoyl-CoA (n-C16:1CoA) → CoA + H+ + Hexadecenoate (n-C16:1)  (cytosol)
   Genes: WP_011025838.1

79. Glucosamine-1-phosphate N-acetyltransferase, EC 2.3.1.157
   Acetyl-CoA + D-Glucosamine 1-phosphate → N-Acetyl-D-glucosamine 1-phosphate + CoA + H+  (cytosol)
   Genes: WP_011026573.1

80. UDP-N-acetylglucosamine diphosphorylase, EC 2.7.7.23
   N-Acetyl-D-glucosamine 1-phosphate + H+ + UTP → Diphosphate + UDP-N-acetyl-D-glucosamine  (cytosol)
   Genes: WP_011026573.1

81. UDP-N-acetylglucosamine 1-carboxyvinyltransferase, EC 2.5.1.7
   Phosphoenolpyruvate + UDP-N-acetyl-D-glucosamine → Phosphate + UDP-N-acetyl-3-O-(1-carboxyvinyl)-D-glucosamine  (cytosol)
   Genes: WP_009611123.1 or WP_011026676.1 or WP_041587080.1

82. UDP-N-acetylenolpyruvoylglucosamine reductase, EC 1.3.1.98
   H+ + NADPH + UDP-N-acetyl-3-O-(1-carboxyvinyl)-D-glucosamine → NADP+ + UDP-N-acetylmuramate  (cytosol)
   Genes: WP_011026016.1

83. UDP-N-acetylmuramoyl-L-alanine synthetase, EC 6.3.2.8
   L-Alanine + ATP + UDP-N-acetylmuramate → ADP + H+ + Phosphate + UDP-N-acetylmuramoyl-L-alanine  (cytosol)
   Genes: WP_011026576.1

84. UDP-N-acetylmuramoyl-L-alanyl-D-glutamate synthetase, EC 6.3.2.9
   ATP + D-Glutamate + UDP-N-acetylmuramoyl-L-alanine → ADP + H+ + Phosphate + UDP-N-acetylmuramoyl-L-alanyl-D-glutamate  (cytosol)
   Genes: WP_009611118.1

85. UDP-N-acetylmuramoyl-L-alanyl-D-glutamyl-meso-2,6-diaminopimelate synthetase, EC 6.3.2.13
   Meso-2,6-Diaminoheptanedioate + ATP + UDP-N-acetylmuramoyl-L-alanyl-D-glutamate → ADP + H+ + Phosphate + UDP-N-acetylmuramoyl-L-alanyl-D-gamma-glutamyl-meso-2,6-diaminopimelate  (cytosol)
   Genes: WP_009610495.1 or WP_031313955.1

86. UTP-glucose-1-phosphate uridylyltransferase (irreversible), EC 2.7.7.9
   D-Glucose 1-phosphate + H+ + UTP → Diphosphate + UDPglucose  (cytosol)
   Genes: WP_011025133.1

87. UDPglucose 6-dehydrogenase, EC 1.1.1.22
   H2O + 2 NAD+ + UDPglucose → 3 H+ + 2 NADH + UDP-D-glucuronate  (cytosol)
   Genes: WP_011025061.1

88. Glutamine-fructose-6-phosphate transaminase, EC 2.6.1.16
   D-Fructose 6-phosphate + L-Glutamine → D-Glucosamine 6-phosphate + L-Glutamate  (cytosol)
   Genes: WP_011026271.1

89. Phosphoglucosamine mutase, EC 5.4.2.10
   D-Glucosamine 1-phosphate ⇌ D-Glucosamine 6-phosphate  (cytosol)
   Genes: WP_011026272.1

90. Glutamate racemase, EC 5.1.1.3
   D-Glutamate ⇌ L-Glutamate  (cytosol)
   Genes: WP_011024704.1 or WP_011025010.1

91. Mannose-1-phosphate guanylyltransferase (GDP), EC 2.7.7.22
   GDP + H+ + D-Mannose 1-phosphate → GDP-D-mannose + Phosphate  (cytosol)
   Genes: WP_011024579.1

92. GDP-mannose mannosyl hydrolase
   GDP-D-mannose + H2O → GDP + H+ + D-Mannose  (cytosol)

93. Murein D,D-carboxypeptidase (murein5p3p) (periplasm), EC 3.4.16.4
   H2O + Two linked disacharide pentapeptide and tripeptide murein units (uncrosslinked, middle of chain) → D-Alanine + Two linked disacharide tetrapeptide and tripeptide murein units (uncrosslinked, middle of chain)  (extracellular space)
   Genes: WP_011025621.1

94. Undecaprenyl-diphosphatase
   H2O + Undecaprenyl diphosphate → H+ + Phosphate + Undecaprenyl phosphate  (cytosol)
   Genes: WP_011025152.1 or WP_031314072.1

95. Undecaprenyl phosphate 4-amino-4-deoxy L-arabinose synthase
   Undecaprenyl phosphate + Uridine 5''-diphospho-{beta}-4-deoxy-4-amino-L-arabinose → Undecaprenyl phosphate-4-amino-4-deoxy-L-arabinose + UDP  (cytosol)
   Genes: WP_009610247.1